# Glucosinolate biosynthesis - Ziziphus jujuba (Chinese jujube)
KEGG pathway zju00966
Organism: Ziziphus jujuba (Chinese jujube) (Eukaryotes > Plants > Eudicots > Buckthorn family)
The steps and any description are KEGG's general ones. This genome's genes are matched to them by orthology.
Class: Metabolism > Biosynthesis of other secondary metabolites

[Reactions]
L-Leucine <=> 4-Methyl-2-oxopentanoate. L-Leucine + 2-Oxoglutarate <=> 4-Methyl-2-oxopentanoate + L-Glutamate (R01090, EC 2.6.1.42). Catalysed by branched-chain amino acid aminotransferase: 107420601, 107420625, 107420627, 107425030, 107427095, 107427107.
L-Valine <=> 3-Methyl-2-oxobutanoic acid. L-Valine + 2-Oxoglutarate <=> 3-Methyl-2-oxobutanoic acid + L-Glutamate (R01214, EC 2.6.1.42). Catalysed by branched-chain amino acid aminotransferase: 107420601, 107420625, 107420627, 107425030, 107427095, 107427107.
L-Isoleucine <=> (S)-3-Methyl-2-oxopentanoic acid. L-Isoleucine + 2-Oxoglutarate <=> (S)-3-Methyl-2-oxopentanoic acid + L-Glutamate (R02199, EC 2.6.1.42). Catalysed by branched-chain amino acid aminotransferase: 107420601, 107420625, 107420627, 107425030, 107427095, 107427107.
Indolylmethylthiohydroximate => Indolylmethyl-desulfoglucosinolate. Indolylmethylthiohydroximate + UDP-glucose <=> Indolylmethyl-desulfoglucosinolate + UDP (R08164, EC 2.4.1.195). Catalysed by N-hydroxythioamide S-beta-glucosyltransferase: 107418463, 107419884, 107419916.
2-(2'-Methylthio)ethylmalic acid <=> 3-(2'-Methylthio)ethylmalic acid (R08620, EC 4.2.1.170). Catalysed by 3-isopropylmalate/(R)-2-methylmalate dehydratase large subunit: 107410237, 107410287.
2-Oxo-5-methylthiopentanoic acid <=> Homomethionine. 2-Oxo-5-methylthiopentanoic acid + L-Amino acid <=> Homomethionine + 2-Oxo acid (R08622, EC 2.6.1.-). Catalysed by branched-chain amino acid aminotransferase: 107420601, 107420625, 107420627, 107425030, 107427095, 107427107.
4-Methylthiobutylthiohydroximate => 3-Methylthiopropyl-desulfoglucosinolate. 4-Methylthiobutylthiohydroximate + UDP-glucose <=> 3-Methylthiopropyl-desulfoglucosinolate + UDP (R08668, EC 2.4.1.195). Catalysed by N-hydroxythioamide S-beta-glucosyltransferase: 107418463, 107419884, 107419916.
2-(3'-Methylthio)propylmalic acid <=> 3-(3'-Methylthio)propylmalic acid (R08624, EC 4.2.1.170). Catalysed by 3-isopropylmalate/(R)-2-methylmalate dehydratase large subunit: 107410237, 107410287.
2-Oxo-6-methylthiohexanoic acid <=> Dihomomethionine. 2-Oxo-6-methylthiohexanoic acid + L-Amino acid <=> Dihomomethionine + 2-Oxo acid (R08626, EC 2.6.1.-). Catalysed by branched-chain amino acid aminotransferase: 107420601, 107420625, 107420627, 107425030, 107427095, 107427107.
2-(4'-Methylthio)butylmalic acid <=> 3-(4'-Methylthio)butylmalic acid (R08628, EC 4.2.1.170). Catalysed by 3-isopropylmalate/(R)-2-methylmalate dehydratase large subunit: 107410237, 107410287.
2-(5'-Methylthio)pentylmalic acid <=> 3-(5'-Methylthio)pentylmalic acid (R08634, EC 4.2.1.170). Catalysed by 3-isopropylmalate/(R)-2-methylmalate dehydratase large subunit: 107410237, 107410287.
2-(6'-Methylthio)hexylmalic acid <=> 3-(6'-Methylthio)hexylmalic acid (R08641, EC 4.2.1.170). Catalysed by 3-isopropylmalate/(R)-2-methylmalate dehydratase large subunit: 107410237, 107410287.
2-(7'-Methylthio)heptylmalic acid <=> 3-(7'-Methylthio)heptylmalic acid (R08645, EC 4.2.1.170). Catalysed by 3-isopropylmalate/(R)-2-methylmalate dehydratase large subunit: 107410237, 107410287.
Phenylacetothiohydroximate => Benzyl-desulfoglucosinolate. UDP-glucose + Phenylacetothiohydroximate <=> UDP + Desulfoglucotropeolin (R03213, EC 2.4.1.195). Catalysed by N-hydroxythioamide S-beta-glucosyltransferase: 107418463, 107419884, 107419916.
